Molybdopterin biosynthesis in Halanaerobium saccharolyticum subsp. saccharolyticum DSM 6643

Class: Cofactor biosynthesis. Proteins placed by automatic annotation (unreviewed entries).

Member: molybdopterin molybdotransferase (EC 2.10.1.1). Genes: HSACCH_00632 (M5DY48), HSACCH_00633 (M5DZD0)
  adenylyl-molybdopterin + molybdate = Mo-molybdopterin + AMP + H(+) [RHEA:35047]
Member: GTP 3',8-cyclase (EC 4.1.99.22). Genes: moaA (HSACCH_00634, M5DZ59)
  GTP + AH2 + S-adenosyl-L-methionine = (8S)-3',8-cyclo-7,8-dihydroguanosine 5'-triphosphate + 5'-deoxyadenosine + L-methionine + A + H(+) [RHEA:49576]
Member: cyclic pyranopterin monophosphate synthase (EC 4.6.1.17). Genes: moaC (HSACCH_00635, M5DYW8)
  (8S)-3',8-cyclo-7,8-dihydroguanosine 5'-triphosphate = cyclic pyranopterin phosphate + diphosphate [RHEA:49580]
Other members. Genes: HSACCH_00636 (M5EC77)
